Nucleotide metabolism > purines > phosphotransfers
Trifolium pratense, MapMan bin assignment (PLAZA 5.0)

Identifier: 6.1.4
Parent bin: Nucleotide metabolism > purines
Child terms with annotated genes: Nucleotide metabolism > purines > phosphotransfers > adenylate kinase (6); Nucleotide metabolism > purines > phosphotransfers > guanylate kinase (3)

Nucleotide metabolism > purines > phosphotransfers > adenylate kinase (6):
TPR.G10955, TPR.G30310, TPR.G38326, TPR.G31920, TPR.G36935, TPR.G22801

Nucleotide metabolism > purines > phosphotransfers > guanylate kinase (3):
- TPR.G21413
- TPR.G28919
- TPR.G3695
